Organism: Dichotomicrobium thermohalophilum. Proteins placed by automatic annotation (unreviewed entries).

Sub-pathway: (S)-tetrahydrodipicolinate from L-aspartate
Step 1 of 4: aspartate kinase (EC 2.7.2.4). Genes: BXY53_0548 (A0A397Q2X0)
  L-aspartate + ATP = 4-phospho-L-aspartate + ADP [RHEA:23776]
Step 2 of 4: aspartate-semialdehyde dehydrogenase (EC 1.2.1.11). Genes: asd (BXY53_1315, A0A397Q5I4)
  L-aspartate 4-semialdehyde + phosphate + NADP(+) = 4-phospho-L-aspartate + NADPH + H(+) [RHEA:24284]
Step 3 of 4: 4-hydroxy-tetrahydrodipicolinate synthase (EC 4.3.3.7). Genes: dapA (BXY53_0386, A0A397Q689)
  L-aspartate 4-semialdehyde + pyruvate = (2S,4S)-4-hydroxy-2,3,4,5-tetrahydrodipicolinate + H2O + H(+) [RHEA:34171]
Step 4 of 4: 4-hydroxy-tetrahydrodipicolinate reductase (EC 1.17.1.8). Genes: dapB (BXY53_2681, A0A397PEB3)
  (S)-2,3,4,5-tetrahydrodipicolinate + NAD(+) + H2O = (2S,4S)-4-hydroxy-2,3,4,5-tetrahydrodipicolinate + NADH + H(+) [RHEA:35323]
  (S)-2,3,4,5-tetrahydrodipicolinate + NADP(+) + H2O = (2S,4S)-4-hydroxy-2,3,4,5-tetrahydrodipicolinate + NADPH + H(+) [RHEA:35331]

Sub-pathway: LL-2,6-diaminopimelate from (S)-tetrahydrodipicolinate (succinylase route)
Step 1 of 3: 2,3,4,5-tetrahydropyridine-2,6-dicarboxylate N-succinyltransferase (EC 2.3.1.117). Genes: dapD (BXY53_0486, A0A397QB26)
  (S)-2,3,4,5-tetrahydrodipicolinate + succinyl-CoA + H2O = (S)-2-succinylamino-6-oxoheptanedioate + CoA [RHEA:17325]
Step 3 of 3: succinyl-diaminopimelate desuccinylase (EC 3.5.1.18). Genes: BXY53_0748 (A0A397Q3Q4), dapE (BXY53_1028, A0A397QCG2)
  N-succinyl-(2S,6S)-2,6-diaminopimelate + H2O = (2S,6S)-2,6-diaminopimelate + succinate [RHEA:22608]

Sub-pathway: DL-2,6-diaminopimelate from LL-2,6-diaminopimelate
Step 1 of 1: diaminopimelate epimerase (EC 5.1.1.7). Genes: dapF (BXY53_1393, A0A397Q446)
  (2S,6S)-2,6-diaminopimelate = meso-2,6-diaminopimelate [RHEA:15393]

Sub-pathway: L-lysine from DL-2,6-diaminopimelate
Step 1 of 1: diaminopimelate decarboxylase (EC 4.1.1.20). Genes: lysA (BXY53_1426, A0A397Q5U1)
  meso-2,6-diaminopimelate + H(+) = L-lysine + CO2 [RHEA:15101]

Pathway: L-lysine biosynthesis via DAP pathway (amino-acid biosynthesis) in Dichotomicrobium thermohalophilum.
